ZNF140: predicted functional interactions
Reactome functional interaction network. Organism: Homo sapiens.

- ZNF140 has a predicted functional interaction (classifier score) with SCRT1 (0.89), VEZF1 (0.88), ZBTB2 (0.89), ZBTB39 (0.89), ZBTB40 (0.89), ZBTB48 (0.89), ZBTB49 (0.89), ZIM3 (0.89), ZNF14 (0.89), ZNF142 (0.89), ZNF17 (0.89), ZNF182 (0.89), ZNF197 (0.89), ZNF227 (0.89), ZNF234 (0.89), ZNF260 (0.90), ZNF268 (0.89), ZNF283 (0.91), ZNF317 (0.89), ZNF324 (0.89), ZNF33A (0.89), ZNF354B (0.90), ZNF37A (0.90), ZNF383 (0.91), ZNF397 (0.89), ZNF420 (0.88), ZNF44 (0.89), ZNF441 (0.89), ZNF442 (0.89), ZNF443 (0.88), ZNF461 (0.90), ZNF486 (0.89), ZNF490 (0.89), ZNF506 (0.88), ZNF510 (0.91), ZNF517 (0.89), ZNF527 (0.89), ZNF534 (0.89), ZNF554 (0.89), ZNF558 (0.89), ZNF563 (0.89), ZNF568 (0.88), ZNF57 (0.89), ZNF570 (0.89), ZNF584 (0.89), ZNF585A (0.89), ZNF605 (0.90), ZNF611 (0.89), ZNF615 (0.88), ZNF621 (0.89), ZNF623 (0.89), ZNF626 (0.89), ZNF664 (0.90), ZNF684 (0.89), ZNF696 (0.89), ZNF7 (0.89), ZNF700 (0.89), ZNF709 (0.89), ZNF75A (0.89), ZNF761 (0.89), ZNF765 (0.89), ZNF776 (0.88), ZNF777 (0.89), ZNF782 (0.89), ZNF791 (0.89), ZNF799 (0.88), ZNF80 (0.89), ZNF800 (0.89), ZNF81 (0.89), ZNF823 (0.88), ZNF84 (0.90), ZNF891 (0.88), ZSCAN4 (0.89), ZSCAN5A (0.89).